# Gap junction - Larus michahellis (yellow-legged gull)
KEGG pathway lmic04540
Organism: Larus michahellis (yellow-legged gull) (Eukaryotes > Animals > Birds > other Neoaves)
Derived from the reference map by orthology, which does not show that the pathway is active here.
Only part of this genome's gene assignments is listed here.
Class: Cellular Processes > Cellular community - eukaryotes

Interactions and regulation (reference wiring, genes placed by orthology)
Key: -> activation, -| inhibition, => induced expression, =| repressed expression, --- binding, -+- dissociation, ..> indirect effect, -/- lost interaction, ... state change.
LPAR1 is linked to 1-Acyl-sn-glycerol 3-phosphate (relation type not given)
LPAR1 -> GNAI3/GNAI1/GNAI2
GNAI3/GNAI1/GNAI2 -> HRAS/KRAS/NRAS
HRAS/KRAS/NRAS -> RAF1
RAF1 -> MAP2K1/MAP2K2
MAP2K1/MAP2K2 -> MAPK1
MAPK1 -| GJA1/GJD2 (phosphorylation)
GJA1/GJD2 --- GJA1/GJD2
GJA1 --- GJA1
EGF group (EGF, PDGFA, PDGFB, PDGFD, PDGFC) -> EGFR/PDGFRA/PDGFRB
EGFR/PDGFRA/PDGFRB -> GRB2; SRC
GRB2 -> SOS1/SOS2
SOS1/SOS2 -> HRAS/KRAS/NRAS
SRC -> MAP3K2
SRC ..> GJA1/GJD2
MAP3K2 -> MAP2K5
CSNK1D -> GJA1 (phosphorylation)
GJA1 --- 141734060 [TUBA]/141737665 [TUBA]; TUBB6 group (TUBB6, TUBB3, TUBB1, TUBB4B, 141735185 [TUBB], 141739219 [TUBB], 141739221 [TUBB])
ADRB1 is linked to L-Noradrenaline (relation type not given)
ADRB1 -> GNAS
GNAS -> ADCY1 group (ADCY1, ADCY2, ADCY3, ADCY5, ADCY6, ADCY7, ADCY8, ADCY9)
ADCY1 group is linked to PRKACB via 3',5'-Cyclic AMP
PRKACB ..> GJA1/GJD2
CDK1 -| GJA1/GJD2 (phosphorylation)
DRD1 is linked to Dopamine (relation type not given)
DRD1 -> GNAS
DRD2 is linked to Dopamine (relation type not given)
DRD2 -> GNAI3/GNAI1/GNAI2
GNAI3/GNAI1/GNAI2 -| ADCY1 group
HTR2A/HTR2B/HTR2C is linked to Serotonin (relation type not given)
HTR2A/HTR2B/HTR2C -> GNA11
GNA11 -> PLCB4/PLCB1/PLCB2
PLCB4/PLCB1/PLCB2 is linked to PRKCA/PRKCB via Diacylglycerol
PLCB4/PLCB1/PLCB2 is linked to ITPR1/ITPR2 via D-myo-Inositol 1,4,5-trisphosphate
PRKCA/PRKCB ..> GJA1/GJD2
ITPR1/ITPR2 is linked to PRKCA/PRKCB via Calcium cation
GRM5 is linked to L-Glutamate (relation type not given)
GRM5 -> GNA11
GUCY1A2 group (GUCY1A2, GUCY1A1, GUCY1B1, 141745082 [GUCY1B]) is linked to PRKG1/PRKG2/141741485 [PRKG2] via 3',5'-Cyclic GMP
GUCY1A2 group is linked to Nitric oxide (relation type not given)
PRKG1/PRKG2/141741485 [PRKG2] ..> GJA1/GJD2

Genes
CDK1 (141744716): cyclin-dependent kinase 1 [K02087; EC 2.7.11.22, 2.7.11.23]
PRKCA (141751399): (RefSeq) protein kinase C alpha type isoform X1 [K02677; EC 2.7.11.13]
HRAS (141742684): (RefSeq) GTPase HRas [K02833]
SOS1 (141740419): son of sevenless [K03099]
SOS2 (141742100): son of sevenless [K03099]
ADRB1 (141744825): adrenergic receptor beta-1 [K04141]
DRD1 (141750054): dopamine receptor D1 [K04144]
DRD2 (141732289): dopamine receptor D2 [K04145]
HTR2A (141734143): 5-hydroxytryptamine receptor 2 [K04157]
HTR2B (141745442): 5-hydroxytryptamine receptor 2 [K04157]
HTR2C (141748587): 5-hydroxytryptamine receptor 2 [K04157]
LPAR1 (141736012): lysophosphatidic acid receptor 1 [K04289]
PRKACB (141748005): protein kinase A [K04345; EC 2.7.11.11]
EGF (141744079): epidermal growth factor [K04357]
PDGFA (141747163): platelet-derived growth factor subunit A [K04359]
EGFR (141739079): epidermal growth factor receptor [K04361; EC 2.7.10.1]
PDGFRA (141743573): platelet-derived growth factor receptor alpha [K04363; EC 2.7.10.1]
GRB2 (141751355): (RefSeq) growth factor receptor-bound protein 2 [K04364]
RAF1 (141749475): RAF proto-oncogene serine/threonine-protein kinase [K04366; EC 2.7.11.1]
MAP2K1 (141748285): mitogen-activated protein kinase kinase 1 [K04368; EC 2.7.12.2]
MAP2K2 (141734236): mitogen-activated protein kinase kinase 2 [K04369; EC 2.7.12.2]
MAPK1 (141750547): mitogen-activated protein kinase 1/3 [K04371; EC 2.7.11.24]
MAP3K2 (141746252): mitogen-activated protein kinase kinase kinase 2 [K04420; EC 2.7.11.25]
MAP2K5 (141748126): mitogen-activated protein kinase kinase 5 [K04463; EC 2.7.12.2]
GRM5 (141737576): metabotropic glutamate receptor 5 [K04604]
GNAI3 (141733818): guanine nucleotide-binding protein G(i) subunit alpha [K04630]
GNAI1 (141741646): guanine nucleotide-binding protein G(i) subunit alpha [K04630]
GNAI2 (141749373): guanine nucleotide-binding protein G(i) subunit alpha [K04630]
GNAS (141750085): guanine nucleotide-binding protein G(s) subunit alpha [K04632]
GNA11 (141734107): guanine nucleotide-binding protein subunit alpha-11 [K04635]
ITPR1 (141749538): inositol 1,4,5-triphosphate receptor type 1 [K04958]
ITPR2 (141743389): inositol 1,4,5-triphosphate receptor type 2 [K04959]
PDGFRB (141749805): platelet-derived growth factor receptor beta [K05089; EC 2.7.10.1]
PDGFD (141736482): platelet derived growth factor C/D [K05450]
PDGFC (141744246): platelet derived growth factor C/D [K05450]
SRC (141750243): (RefSeq) proto-oncogene tyrosine-protein kinase Src isoform X1 [K05704; EC 2.7.10.2]
PLCB4 (141740206): (RefSeq) 1-phosphatidylinositol 4,5-bisphosphate phosphodiesterase beta-4 isoform X1 [K05858; EC 3.1.4.11]
PLCB1 (141740207): (RefSeq) 1-phosphatidylinositol 4,5-bisphosphate phosphodiesterase beta-1 isoform X1 [K05858; EC 3.1.4.11]
PLCB2 (141742982): (RefSeq) 1-phosphatidylinositol 4,5-bisphosphate phosphodiesterase beta-2 isoform X1 [K05858; EC 3.1.4.11]
GJA1 (141741034): gap junction alpha-1 protein [K07372]
GJD2 (141741587): gap junction delta-2 protein [K07373]
141734060: tubulin alpha-1C chain [K07374]
141737665: tubulin alpha chain-like [K07374]
141735185: tubulin beta [K07375]
141739219: tubulin beta [K07375]
141739221: tubulin beta [K07375]
TUBB6 (141739412): tubulin beta [K07375]
TUBB3 (141741704): tubulin beta [K07375]
TUBB1 (141750471): tubulin beta [K07375]
TUBB4B (141751518): tubulin beta [K07375]
PRKG1 (141744508): cGMP-dependent protein kinase 1 [K07376; EC 2.7.11.12]
KRAS (141743331): (RefSeq) GTPase KRas isoform X1 [K07827]
NRAS (141733799): (RefSeq) GTPase NRas isoform X1 [K07828]
ADCY1 (141739090): adenylate cyclase 1 [K08041; EC 4.6.1.1]
ADCY2 (141739293): adenylate cyclase 2 [K08042; EC 4.6.1.1]
ADCY3 (141741448): adenylate cyclase 3 [K08043; EC 4.6.1.1]
ADCY5 (141746073): adenylate cyclase 5 [K08045; EC 4.6.1.1]
ADCY6 (141733848): adenylate cyclase 6 [K08046; EC 4.6.1.1]
ADCY7 (141741912): adenylate cyclase 7 [K08047; EC 4.6.1.1]
ADCY8 (141739823): adenylate cyclase 8 [K08048; EC 4.6.1.1]
ADCY9 (141747565): adenylate cyclase 9 [K08049; EC 4.6.1.1]
CSNK1D (141751247): casein kinase 1, delta [K08959; EC 2.7.11.1]
GUCY1A2 (141736330): guanylate cyclase soluble subunit alpha [K12318; EC 4.6.1.2]
GUCY1A1 (141744239): guanylate cyclase soluble subunit alpha [K12318; EC 4.6.1.2]
GUCY1B1 (141744241): guanylate cyclase soluble subunit beta [K12319; EC 4.6.1.2]
141745082: guanylate cyclase soluble subunit beta [K12319; EC 4.6.1.2]
PDGFB (141740265): platelet-derived growth factor subunit B [K17386]
141741485: cGMP-dependent protein kinase 2 [K19477; EC 2.7.11.12]
PRKG2 (141743716): cGMP-dependent protein kinase 2 [K19477; EC 2.7.11.12]
PRKCB (141747800): classical protein kinase C beta type [K19662; EC 2.7.11.13]
